KBase model GCF_000196655.1: Streptomycin biosynthesis
Organism: Methanohalobium evestigatum Z-7303
5 reactions and 4 genes.
The model file names no subsystems; reactions are grouped by the subsystem or pathway that their identifiers have in BiGG, VMH, KEGG or MetaCyc, so a group may be only a fragment of its pathway.

- Glucose-1-phosphate + TTP <-> PPi + dTDPglucose in the cytosol. dTTP:alpha-D-glucose-1-phosphate thymidylyltransferase (EC 2.7.7.24), encoded by glmU and METEV_RS05710. KEGG R02328.
- dTDPglucose -> H2O + dTDP-4-oxo-6-deoxy-D-glucose in the cytosol. dTDPglucose 4,6-hydro-lyase (EC 4.2.1.46), encoded by METEV_RS06210. KEGG R06513.
- dTDP-4-oxo-6-deoxy-D-glucose -> dTDP-4-oxo-L-rhamnose in the cytosol. dTDP-4-dehydro-6-deoxy-D-glucose 3,5-epimerase (EC 5.1.3.13), no gene assigned. KEGG R06514.
- NADPH + H+ + dTDP-4-oxo-L-rhamnose -> NADP + dTDP-rhamnose in the cytosol. dTDP-6-deoxy-L-mannose:NADP+ 4-oxidoreductase (EC 1.1.1.133), no gene assigned. KEGG R02777.
- H2O + Inositol 3-phosphate -> Phosphate + L-Inositol in the cytosol. 1D-myo-Inositol 3-phosphate phosphohydrolase (EC 3.1.3.25), encoded by METEV_RS02175. KEGG R01187.